Pentose phosphate pathway in Thermosulfurimonas dismutans S95
Subsystem of EMBL GEMs Thermosulfurimonas dismutans S95, a genome-scale metabolic model of Thermosulfurimonas dismutans S95. It holds 8 reactions and 4 genes.
The model file names no subsystems; reactions are grouped by the subsystem or pathway that their identifiers have in BiGG, VMH, KEGG or MetaCyc, so a group may be only a fragment of its pathway.

1. Beta-D-Glucose-6-phosphate NADP+ 1-oxoreductase (G6PBDH), EC 1.1.1.49
   Nicotinamide adenine dinucleotide phosphate + Beta D glucose 6 phosphate → 6-phospho-D-glucono-1,5-lactone + H+ + Nicotinamide adenine dinucleotide phosphate - reduced  (cytosol)

2. 6-phosphogluconolactonase (PGL), EC 3.1.1.31
   6-phospho-D-glucono-1,5-lactone + H2O → 6-Phospho-D-gluconate + H+  (cytosol)

3. Phosphogluconate dehydrogenase (GND), EC 1.1.1.44
   6-Phospho-D-gluconate + Nicotinamide adenine dinucleotide phosphate → CO2 + Nicotinamide adenine dinucleotide phosphate - reduced + D-Ribulose 5-phosphate  (cytosol)

4. Ribulose 5-phosphate 3-epimerase (RPE), EC 5.1.3.1
   D-Ribulose 5-phosphate ⇌ D-Xylulose 5-phosphate  (cytosol)
   Genes: WP_068668145.1

5. Transketolase (TKT1), EC 2.2.1.1
   Alpha-D-Ribose 5-phosphate + D-Xylulose 5-phosphate ⇌ Glyceraldehyde 3-phosphate + Sedoheptulose 7-phosphate  (cytosol)
   Genes: WP_068671303.1

6. Transaldolase (TALA), EC 2.2.1.2
   Glyceraldehyde 3-phosphate + Sedoheptulose 7-phosphate ⇌ D-Erythrose 4-phosphate + D-Fructose 6-phosphate  (cytosol)
   Genes: WP_068669266.1

7. Transketolase (TKT2), EC 2.2.1.1
   D-Erythrose 4-phosphate + D-Xylulose 5-phosphate ⇌ D-Fructose 6-phosphate + Glyceraldehyde 3-phosphate  (cytosol)
   Genes: WP_068671303.1

8. Ribose-5-phosphate isomerase (RPI), EC 5.3.1.6
   Alpha-D-Ribose 5-phosphate ⇌ D-Ribulose 5-phosphate  (cytosol)
   Genes: WP_068668326.1

Genes: WP_068668145.1, WP_068668326.1, WP_068669266.1, WP_068671303.1